Nitrogen metabolism in Aspergillus oryzae
Subsystem of pAo_NRRL_5592 (panAsp-GEM), a genome-scale metabolic model of Aspergillus oryzae. It holds 19 reactions and 19 genes.

- nitrate + NADPH + hydrogen => H2O + nitrite + NADP(+) in the cytoplasm. Nitrate reductase (NADPH) (EC 1.7.1.3), encoded by cluster_2971.
- nitrite + 3 NADPH => H2O + ammonium hydroxide + 3 NADP(+) in the cytoplasm. Nitrite reductase (EC 1.7.1.4), encoded by cluster_672.
- H2O + NH3 <=> ammonium hydroxide in the cytoplasm. Spontaneous conversion, no gene assigned.
- nitrate + NADH + hydrogen => H2O + nitrite + NAD(+) in the cytoplasm. Nitrate reductase (NADH) (EC 1.7.1.1), encoded by cluster_1251.
- ATP + CO2 + H2O + urea => ADP + phosphate + urea-1-carboxylate in the cytoplasm. Urea amidolyase (EC 6.3.4.6), encoded by cluster_4892.
- urea-1-carboxylate + H2O => 2 CO2 + 2 NH3 in the cytoplasm. Allophanate hydrolase (EC 3.5.1.54), encoded by cluster_6563.
- allantoin + H2O <=> allantoate in the cytoplasm. Allantoinase (EC 3.5.2.5), encoded by cluster_8082.
- allantoate + H2O <=> (-)-ureidoglycolate + urea in the peroxisome. Allantoicase (EC 3.5.3.4), encoded by cluster_14562.
- (-)-ureidoglycolate => glyoxylate + urea in the peroxisome. Ureidoglycolate hydrolase (EC 4.3.2.3), encoded by cluster_5303.
- H2O + urea => CO2 + 2 NH3 in the cytoplasm. Urease (EC 3.5.1.5), encoded by cluster_1573.
- nitrile => monocarboxylic acid anion + NH3 in the cytoplasm. Nitrilase (EC 3.5.5.1), encoded by cluster_13072 or cluster_2168 or cluster_3517.
- 2 2-nitropropane + oxygen => 2 acetone + 2 nitrite in the cytoplasm. 2-nitropropane dioxygenase (EC 1.13.11.32), encoded by cluster_11843 or cluster_11937 or cluster_4308 or cluster_7245.
- CO2 + H2O => HCO3 in the cytoplasm. Carbonic anhydrase (EC 4.2.1.1), encoded by cluster_14307.
- cyanate + H2O => carbamate in the cytoplasm. Cyanate lyase (EC 4.2.1.104), encoded by cluster_9412.
- carbamate => CO2 + NH3 in the cytoplasm. Spontaneous conversion, no gene assigned.
- L-glutamate => threo-3-methyl-L-aspartate in the cytoplasm. Methylaspartate mutase (EC 5.4.99.1), no gene assigned.
- threo-3-methyl-L-aspartate => mesaconate + NH3 in the cytoplasm. Methylaspartate ammonia-lyase (EC 4.3.1.2), encoded by cluster_9138.
- H2O + mesaconate => citramalate in the cytoplasm. Mesaconate hydratase (EC 4.2.1.34), no gene assigned.
- citramalate => acetate + pyruvate in the cytoplasm. Citramalate lyase (EC 4.1.3.22), no gene assigned.